protein > synthesis > ribosomal protein > eukaryotic > 60S subunit > L10A;protein > synthesis
Chlamydomonas reinhardtii, MapMan bin assignment (MapMan 3, JGI v5.5)

Parent bin: protein > synthesis > ribosomal protein > eukaryotic > 60S subunit > L10A;protein
Child terms with annotated genes: protein > synthesis > ribosomal protein > eukaryotic > 60S subunit > L10A;protein > synthesis > ribosomal protein (1)

protein > synthesis > ribosomal protein > eukaryotic > 60S subunit > L10A;protein > synthesis > ribosomal protein (1):
CHLRE_02g101350v5
